Pathway: Novobiocin biosynthesis - Plantibacter sp. PA-3-X8
KEGG pathway plap00401
Organism: Plantibacter sp. PA-3-X8 (Prokaryotes > Bacteria > Actinomycetota > Plantibacter)
Genes are placed on KEGG's reference pathway by orthology. The organism may not use every step.
Only part of this genome's gene assignments is listed here.
Class: Metabolism > Biosynthesis of other secondary metabolites

Reactions
  L-Tyrosine <=> 3-(4-Hydroxyphenyl)pyruvate. L-Tyrosine + 2-Oxoglutarate <=> 3-(4-Hydroxyphenyl)pyruvate + L-Glutamate (R00734, EC 2.6.1.1, 2.6.1.9). Catalysed by aspartate aminotransferase: EAO79_00365; histidinol-phosphate aminotransferase: EAO79_02780, EAO79_15380.
  Prephenate => 3-(4-Hydroxyphenyl)pyruvate. Prephenate + NAD+ <=> 3-(4-Hydroxyphenyl)pyruvate + CO2 + NADH + H+ (R01728, EC 1.3.1.12). Catalysed by prephenate dehydrogenase: EAO79_15145.
